EMBL GEMs Aquamicrobium defluvii W13Z1: Inorganic Ion Transport and Metabolism
Organism: Aquamicrobium defluvii W13Z1
42 reactions and 39 genes.
The model file names no subsystems; reactions are grouped by the subsystem or pathway that their identifiers have in BiGG, VMH, KEGG or MetaCyc, so a group may be only a fragment of its pathway.

reaction | equation | compartment | EC | gene rule | PMID
Calcium / sodium antiporter (1:1) | Calcium [cytosol] + Sodium [periplasm] <-> Sodium [cytosol] + Calcium [periplasm] | several | - | WP_051520737.1 | -
Chloride transport out via proton antiport (2:1) (periplasm) | H+ [cytosol] + 2 Chloride [periplasm] -> 2 Chloride [cytosol] + H+ [periplasm] | several | - | - | -
Cuprous Oxidase (Cu+1) | 4 Cu+ + 4 H+ + O2 -> 4 Cu2+ + 2 H2O | periplasm | 1.16.3 | WP_009452661.1 or WP_035026746.1 | -
Copper (Cu+2) ABC transporter (periplasm) | ATP [cytosol] + Cu2+ [cytosol] + H2O [cytosol] -> ADP [cytosol] + H+ [cytosol] + Phosphate [cytosol] + Cu2+ [periplasm] | several | 3.6.3.4 | WP_009452975.1 or WP_035024829.1 or WP_035026832.1 | -
FMNH2-dependent monooxygenase | Reduced FMN + Isethionic acid + O2 -> FMN + Glycolaldehyde + H+ + H2O + Sulfite | cytosol | 1.14.14.5 | WP_035027669.1 | -
FMNH2-dependent monooxygenase (methanesulfonate) | Reduced FMN + Methanesulfonate + O2 -> Formaldehyde + FMN + H+ + H2O + Sulfite | cytosol | 1.14.14.5 | WP_035027669.1 | -
FMNH2-dependent monooxygenase (ethanesulfonate) | Ethanesulfonate + Reduced FMN + O2 -> Acetaldehyde + FMN + H+ + H2O + Sulfite | cytosol | - | WP_035027669.1 | -
FMNH2-dependent monooxygenase (butanesulfonate) | Butanesulfonate + Reduced FMN + O2 -> Butanal + FMN + H+ + H2O + Sulfite | cytosol | 1.14.14.5 | WP_035027669.1 | -
Fe-enterobactin transport via ABC system (periplasm) | ATP [cytosol] + H2O [cytosol] + Fe-enterobactin [periplasm] -> ADP [cytosol] + Fe-enterobactin [cytosol] + H+ [cytosol] + Phosphate [cytosol] | several | 3.6.3.34 | WP_035027672.1 and WP_035027677.1 and WP_035027680.1 and WP_035027783.1 | -
Fe-enterobactin reduction (Fe(III)-unloading) | FADH2 + 2 Fe-enterobactin -> 2 Enterochelin + FAD + 2 Fe2+ + 2 H+ | cytosol | - | - | -
Iron (Fe+2) transport out via proton antiport (periplasm) | Fe2+ [cytosol] + H+ [periplasm] -> H+ [cytosol] + Fe2+ [periplasm] | several | - | WP_051520648.1 | -
Iron (II) transport via ABC system (periplasm) | ATP [cytosol] + H2O [cytosol] + Fe2+ [periplasm] -> ADP [cytosol] + Fe2+ [cytosol] + H+ [cytosol] + Phosphate [cytosol] | several | - | WP_035030454.1 | -
Iron (II) transport in via proton symport (periplasm) | Fe2+ [periplasm] + H+ [periplasm] -> Fe2+ [cytosol] + H+ [cytosol] | several | - | WP_009452658.1 | -
Ferroxidase | 4 Fe2+ + 4 H+ + O2 -> 4 Fe3+ + 2 H2O | periplasm | 1.16.3.1 | WP_009452661.1 or WP_035026746.1 | -
Iron (III) transport via ABC system (periplasm to cytoplasm) | ATP [cytosol] + H2O [cytosol] + Fe3+ [periplasm] -> ADP [cytosol] + Fe3+ [cytosol] + H+ [cytosol] + Phosphate [cytosol] | several | 3.6.3.30 | WP_035024478.1 and WP_035024480.1 and WP_084496409.1 | -
Enterochelin transport (secretion periplasm) | Enterochelin [periplasm] + H+ [periplasm] -> H+ [cytosol] + Enterochelin [extracellular space] | several | - | WP_035026811.1 or WP_035032525.1 | -
Mercury (Hg+2) ABC transporter (periplasm) | ATP [cytosol] + H2O [cytosol] + Hg2+ [cytosol] -> ADP [cytosol] + H+ [cytosol] + Phosphate [cytosol] + Hg2+ [periplasm] | several | - | WP_009452975.1 or WP_035024829.1 | -
Mercury (Hg+2) transport out via proton antiport (periplasm) | Hg2+ [cytosol] + H+ [periplasm] -> H+ [cytosol] + Hg2+ [periplasm] | several | - | WP_051520648.1 | -
Potassium transport in via proton symport (periplasm) | H+ [periplasm] + Potassium [periplasm] -> H+ [cytosol] + Potassium [cytosol] | several | - | WP_035023935.1 | -
Magnesium (Mg+2) ABC transporter (ubtake, periplasm) | ATP [cytosol] + H2O [cytosol] + Magnesium [periplasm] -> ADP [cytosol] + H+ [cytosol] + Magnesium [cytosol] + Phosphate [cytosol] | several | 3.6.3.2 | WP_035025878.1 | -
Molybdate transport via ABC system (periplasm) | ATP [cytosol] + H2O [cytosol] + Molybdate [periplasm] -> ADP [cytosol] + H+ [cytosol] + Molybdate [cytosol] + Phosphate [cytosol] | several | 3.6.3.29 | (WP_035023960.1 and WP_035023962.1 and WP_035023964.1) or (WP_035032756.1 and WP_035032758.1 and WP_035032761.1 and WP_035032763.1) | -
Ammonia reversible transport (periplasm) | Ammonium [periplasm] <-> Ammonium [cytosol] | several | - | WP_035021830.1 (can also be spontaneous) | -
Nitrate transport in via nitrite antiport (periplasm) | Nitrite [cytosol] + Nitrate [periplasm] -> Nitrate [cytosol] + Nitrite [periplasm] | several | - | WP_035030059.1 | -
O2 transport via diffusion (periplasm) | O2 [periplasm] <-> O2 [cytosol] | several | - | none (spontaneous) | -
Phosphate reversible transport via symport (periplasm) | H+ [periplasm] + Phosphate [periplasm] <-> H+ [cytosol] + Phosphate [cytosol] | several | - | WP_035029965.1 | -
Sulfate transport in via proton symport (periplasm to cytoplasm) | H+ [periplasm] + Sulfate [periplasm] -> H+ [cytosol] + Sulfate [cytosol] | several | - | WP_035030985.1 | -
Sulfate transport via ABC system (periplasm) | ATP [cytosol] + H2O [cytosol] + Sulfate [periplasm] -> ADP [cytosol] + H+ [cytosol] + Phosphate [cytosol] + Sulfate [cytosol] | several | 3.6.3.25 | (WP_035023960.1 and WP_035023962.1 and WP_035023964.1) or (WP_035032756.1 and WP_035032758.1 and WP_035032761.1 and WP_035032763.1) | -
Thiosulfate transport via ABC system (periplasm) | ATP [cytosol] + H2O [cytosol] + Thiosulfate [periplasm] -> ADP [cytosol] + H+ [cytosol] + Phosphate [cytosol] + Thiosulfate [cytosol] | several | 3.6.3.25 | WP_035032756.1 and WP_035032758.1 and WP_035032761.1 and WP_035032763.1 | -
Cadmium (Cd+2) ABC transporter (periplasm) | ATP [cytosol] + Cadmium [cytosol] + H2O [cytosol] -> ADP [cytosol] + H+ [cytosol] + Phosphate [cytosol] + Cadmium [periplasm] | several | 3.6.3.46 | WP_009452975.1 or WP_035024829.1 | -
Cadmium (+2) transport in via permease (no H+) | Cadmium [periplasm] -> Cadmium [cytosol] | several | - | - | -
Cadmium (Cd+2) transport out via proton antiport (periplasm) | Cadmium [cytosol] + H+ [periplasm] -> H+ [cytosol] + Cadmium [periplasm] | several | - | WP_035024283.1 or WP_051520648.1 | -
Cobalt (Co+2) ABC transporter (periplasm) | ATP [cytosol] + Co2+ [cytosol] + H2O [cytosol] -> ADP [cytosol] + H+ [cytosol] + Phosphate [cytosol] + Co2+ [periplasm] | several | - | WP_009452975.1 or WP_035024829.1 or WP_035030659.1 | -
Cobalt transport in via permease (no H+) | Co2+ [periplasm] -> Co2+ [cytosol] | several | - | - | -
Cobalt (Co+2) transport out via proton antiport (periplasm) | Co2+ [cytosol] + H+ [periplasm] -> H+ [cytosol] + Co2+ [periplasm] | several | - | WP_035024283.1 or WP_051520648.1 | -
Manganese (Mn+2) transport out via proton antiport (periplasm) | Mn2+ [cytosol] + H+ [periplasm] -> H+ [cytosol] + Mn2+ [periplasm] | several | - | WP_035024283.1 or WP_051520648.1 | -
Manganese Mn2 transport via ABC system periplasm | ATP [cytosol] + H2O [cytosol] + Mn2+ [periplasm] -> ADP [cytosol] + H+ [cytosol] + Mn2+ [cytosol] + Phosphate [cytosol] | several | 3.6.3.35 | WP_035031472.1 and WP_035031475.1 and WP_035031477.1 and WP_051520770.1 | -
Nickle (Ni+2) ABC transporter (periplasm) | ATP [cytosol] + H2O [cytosol] + Nickel [cytosol] -> ADP [cytosol] + H+ [cytosol] + Phosphate [cytosol] + Nickel [periplasm] | several | 3.6.3.24 | WP_009452975.1 or WP_035024829.1 | -
Nickel (+2) transport in via permease (no H+) | Nickel [periplasm] -> Nickel [cytosol] | several | - | - | -
Nickle (Ni+2) transport out via proton antiport (periplasm) | Nickel [cytosol] + H+ [periplasm] -> H+ [cytosol] + Nickel [periplasm] | several | - | WP_035024283.1 or WP_051520648.1 | -
Zinc (Zn+2) ABC transporter, efflux (periplasm) | ATP [cytosol] + H2O [cytosol] + Zinc [cytosol] -> ADP [cytosol] + H+ [cytosol] + Phosphate [cytosol] + Zinc [periplasm] | several | 3.6.3.5 | WP_009452975.1 or WP_035024829.1 or WP_035032918.1 | -
Zinc transport in via permease (no H+) | Zinc [periplasm] -> Zinc [cytosol] | several | - | - | -
Zinc (Zn+2) transport out via proton antiport (periplasm) | Zinc [cytosol] + H+ [periplasm] -> H+ [cytosol] + Zinc [periplasm] | several | - | WP_035024283.1 or WP_051520648.1 | -

Genes: WP_051520737.1, WP_009452975.1, WP_035024829.1, WP_035024283.1, WP_051520648.1, WP_035030659.1, WP_009452661.1, WP_035026746.1, WP_035026832.1, WP_035027669.1, WP_035030454.1, WP_009452658.1, WP_035024478.1, WP_035024480.1, WP_084496409.1, WP_035027672.1, WP_035027677.1, WP_035027680.1, WP_035027783.1, WP_035026811.1, WP_035032525.1, WP_035023935.1, WP_035025878.1, WP_035031472.1, WP_035031475.1, WP_035031477.1, WP_051520770.1, WP_035023960.1, WP_035023962.1, WP_035023964.1, WP_035032756.1, WP_035032758.1, WP_035032761.1, WP_035032763.1, WP_035021830.1, WP_035030059.1, WP_035029965.1, WP_035030985.1, WP_035032918.1